Organism: Aegilops tauschii
Source: MapMan bin assignment (PLAZA 5.0)

Genes assigned to this bin (9):
AET1Gv20061900, AET1Gv20419200, AET1Gv20725400, AET3Gv20752000, AET3Gv20976600, AET3Gv21231800, AET4Gv20534600, AET5Gv20378300, AET5Gv21085700

MapMan bin: Protein homeostasis > ubiquitin-proteasome system > ubiquitin-fold protein conjugation > ubiquitin conjugation (ubiquitylation) > ubiquitin-ligase E3 activities > RING-domain E3 ligase activities > RING-H2-class ligase activities > BTL-subclass ligase
Identifier: 19.2.2.1.4.3.3.2
Parent bin: Protein homeostasis > ubiquitin-proteasome system > ubiquitin-fold protein conjugation > ubiquitin conjugation (ubiquitylation) > ubiquitin-ligase E3 activities > RING-domain E3 ligase activities > RING-H2-class ligase activities
